# Sphfalx0006s0098 targets (part 2 of 2)

Organism: Sphagnum fallax
Source: PlantRegMap
Method: promoter scan with the factor's binding motif, no further support

Genes with the motif in their promoter, continued:
Sphfalx0059s0079, Sphfalx0059s0083, Sphfalx0059s0098, Sphfalx0059s0106, Sphfalx0060s0001, Sphfalx0060s0032, Sphfalx0060s0038, Sphfalx0060s0057, Sphfalx0060s0058, Sphfalx0060s0091, Sphfalx0060s0095, Sphfalx0060s0096, Sphfalx0060s0107, Sphfalx0060s0108, Sphfalx0061s0034, Sphfalx0061s0039, Sphfalx0061s0052, Sphfalx0061s0054, Sphfalx0061s0064, Sphfalx0061s0073, Sphfalx0061s0074, Sphfalx0061s0081, Sphfalx0061s0095, Sphfalx0061s0105, Sphfalx0062s0009,
Sphfalx0062s0031, Sphfalx0062s0090, Sphfalx0062s0101, Sphfalx0063s0001, Sphfalx0063s0005, Sphfalx0063s0029, Sphfalx0063s0057, Sphfalx0063s0079, Sphfalx0063s0090, Sphfalx0064s0019, Sphfalx0064s0028, Sphfalx0064s0065, Sphfalx0064s0108, Sphfalx0064s0116, Sphfalx0064s0117, Sphfalx0065s0014, Sphfalx0065s0033, Sphfalx0065s0041, Sphfalx0065s0066, Sphfalx0065s0096, Sphfalx0065s0101, Sphfalx0065s0119, Sphfalx0065s0125, Sphfalx0065s0140, Sphfalx0066s0010,
Sphfalx0066s0025, Sphfalx0066s0049, Sphfalx0066s0059, Sphfalx0066s0065, Sphfalx0066s0074, Sphfalx0066s0103, Sphfalx0067s0027, Sphfalx0067s0032, Sphfalx0067s0056, Sphfalx0067s0059, Sphfalx0067s0060, Sphfalx0067s0063, Sphfalx0067s0093, Sphfalx0068s0006, Sphfalx0068s0012, Sphfalx0068s0033, Sphfalx0068s0035, Sphfalx0068s0037, Sphfalx0068s0053, Sphfalx0068s0071, Sphfalx0068s0078, Sphfalx0068s0080, Sphfalx0068s0083, Sphfalx0068s0095, Sphfalx0068s0103,
Sphfalx0068s0106, Sphfalx0069s0002, Sphfalx0069s0005, Sphfalx0069s0015, Sphfalx0069s0039, Sphfalx0069s0064, Sphfalx0069s0069, Sphfalx0069s0073, Sphfalx0070s0010, Sphfalx0070s0018, Sphfalx0070s0021, Sphfalx0070s0035, Sphfalx0070s0036, Sphfalx0070s0038, Sphfalx0070s0076, Sphfalx0071s0011, Sphfalx0071s0049, Sphfalx0071s0064, Sphfalx0071s0067, Sphfalx0071s0072, Sphfalx0072s0006, Sphfalx0072s0031, Sphfalx0072s0059, Sphfalx0072s0083, Sphfalx0072s0102,
Sphfalx0073s0012, Sphfalx0073s0014, Sphfalx0073s0016, Sphfalx0073s0031, Sphfalx0073s0036, Sphfalx0073s0038, Sphfalx0073s0051, Sphfalx0073s0053, Sphfalx0073s0078, Sphfalx0073s0080, Sphfalx0073s0085, Sphfalx0074s0008, Sphfalx0074s0033, Sphfalx0074s0048, Sphfalx0074s0065, Sphfalx0074s0087, Sphfalx0075s0012, Sphfalx0075s0014, Sphfalx0075s0058, Sphfalx0075s0063, Sphfalx0075s0072, Sphfalx0075s0087, Sphfalx0076s0017, Sphfalx0076s0046, Sphfalx0076s0061,
Sphfalx0076s0073, Sphfalx0077s0016, Sphfalx0077s0019, Sphfalx0077s0038, Sphfalx0077s0056, Sphfalx0077s0067, Sphfalx0077s0080, Sphfalx0077s0083, Sphfalx0077s0096, Sphfalx0077s0099, Sphfalx0077s0101, Sphfalx0078s0018, Sphfalx0078s0030, Sphfalx0078s0033, Sphfalx0078s0074, Sphfalx0078s0091, Sphfalx0078s0096, Sphfalx0079s0026, Sphfalx0079s0045, Sphfalx0079s0057, Sphfalx0079s0070, Sphfalx0079s0076, Sphfalx0079s0081, Sphfalx0079s0082, Sphfalx0079s0098,
Sphfalx0079s0111, Sphfalx0080s0033, Sphfalx0080s0059, Sphfalx0080s0061, Sphfalx0080s0082, Sphfalx0080s0096, Sphfalx0081s0001, Sphfalx0081s0011, Sphfalx0081s0015, Sphfalx0081s0060, Sphfalx0081s0088, Sphfalx0082s0013, Sphfalx0082s0035, Sphfalx0082s0058, Sphfalx0082s0060, Sphfalx0082s0090, Sphfalx0082s0091, Sphfalx0082s0109, Sphfalx0083s0003, Sphfalx0083s0017, Sphfalx0083s0038, Sphfalx0083s0039, Sphfalx0083s0041, Sphfalx0083s0053, Sphfalx0083s0077,
Sphfalx0083s0083, Sphfalx0083s0084, Sphfalx0084s0024, Sphfalx0084s0031, Sphfalx0084s0064, Sphfalx0085s0009, Sphfalx0085s0025, Sphfalx0085s0032, Sphfalx0085s0036, Sphfalx0085s0055, Sphfalx0085s0071, Sphfalx0085s0083, Sphfalx0085s0101, Sphfalx0086s0007, Sphfalx0086s0027, Sphfalx0086s0046, Sphfalx0087s0004, Sphfalx0087s0025, Sphfalx0087s0055, Sphfalx0087s0066, Sphfalx0087s0071, Sphfalx0087s0076, Sphfalx0087s0086, Sphfalx0087s0097, Sphfalx0087s0107,
Sphfalx0087s0109, Sphfalx0088s0029, Sphfalx0088s0040, Sphfalx0088s0047, Sphfalx0088s0048, Sphfalx0088s0050, Sphfalx0088s0055, Sphfalx0088s0060, Sphfalx0089s0022, Sphfalx0089s0024, Sphfalx0089s0029, Sphfalx0089s0033, Sphfalx0089s0047, Sphfalx0089s0057, Sphfalx0089s0067, Sphfalx0089s0069, Sphfalx0089s0078, Sphfalx0090s0024, Sphfalx0090s0034, Sphfalx0090s0047, Sphfalx0090s0048, Sphfalx0090s0050, Sphfalx0090s0057, Sphfalx0090s0064, Sphfalx0090s0078,
Sphfalx0090s0094, Sphfalx0091s0010, Sphfalx0091s0013, Sphfalx0091s0031, Sphfalx0091s0048, Sphfalx0091s0049, Sphfalx0091s0050, Sphfalx0091s0101, Sphfalx0092s0013, Sphfalx0092s0042, Sphfalx0092s0045, Sphfalx0092s0049, Sphfalx0092s0054, Sphfalx0092s0070, Sphfalx0093s0009, Sphfalx0093s0025, Sphfalx0093s0058, Sphfalx0093s0059, Sphfalx0094s0019, Sphfalx0094s0027, Sphfalx0094s0041, Sphfalx0094s0067, Sphfalx0094s0068, Sphfalx0095s0023, Sphfalx0095s0030,
Sphfalx0095s0031, Sphfalx0095s0059, Sphfalx0095s0069, Sphfalx0096s0027, Sphfalx0096s0038, Sphfalx0096s0044, Sphfalx0096s0046, Sphfalx0096s0047, Sphfalx0096s0056, Sphfalx0096s0057, Sphfalx0096s0073, Sphfalx0096s0080, Sphfalx0096s0084, Sphfalx0097s0056, Sphfalx0098s0006, Sphfalx0098s0020, Sphfalx0098s0048, Sphfalx0098s0088, Sphfalx0099s0002, Sphfalx0099s0008, Sphfalx0099s0035, Sphfalx0099s0036, Sphfalx0100s0004, Sphfalx0100s0017, Sphfalx0100s0022,
Sphfalx0100s0032, Sphfalx0100s0070, Sphfalx0101s0025, Sphfalx0101s0066, Sphfalx0102s0015, Sphfalx0102s0042, Sphfalx0102s0043, Sphfalx0102s0071, Sphfalx0102s0076, Sphfalx0102s0088, Sphfalx0102s0092, Sphfalx0102s0100, Sphfalx0102s0102, Sphfalx0103s0027, Sphfalx0103s0033, Sphfalx0103s0075, Sphfalx0104s0006, Sphfalx0104s0035, Sphfalx0104s0037, Sphfalx0104s0039, Sphfalx0104s0044, Sphfalx0104s0046, Sphfalx0104s0048, Sphfalx0104s0050, Sphfalx0104s0061,
Sphfalx0104s0066, Sphfalx0104s0087, Sphfalx0105s0020, Sphfalx0105s0024, Sphfalx0105s0053, Sphfalx0105s0059, Sphfalx0105s0066, Sphfalx0106s0014, Sphfalx0106s0016, Sphfalx0106s0018, Sphfalx0106s0022, Sphfalx0106s0025, Sphfalx0106s0037, Sphfalx0106s0046, Sphfalx0106s0048, Sphfalx0106s0051, Sphfalx0106s0052, Sphfalx0106s0056, Sphfalx0106s0074, Sphfalx0106s0075, Sphfalx0106s0080, Sphfalx0107s0033, Sphfalx0108s0002, Sphfalx0108s0005, Sphfalx0108s0020,
Sphfalx0108s0043, Sphfalx0108s0063, Sphfalx0108s0067, Sphfalx0108s0075, Sphfalx0109s0030, Sphfalx0109s0047, Sphfalx0109s0048, Sphfalx0109s0064, Sphfalx0109s0077, Sphfalx0110s0010, Sphfalx0110s0023, Sphfalx0110s0025, Sphfalx0110s0028, Sphfalx0110s0044, Sphfalx0110s0057, Sphfalx0110s0058, Sphfalx0110s0061, Sphfalx0110s0071, Sphfalx0111s0031, Sphfalx0112s0013, Sphfalx0112s0019, Sphfalx0112s0039, Sphfalx0113s0014, Sphfalx0113s0015, Sphfalx0113s0016,
Sphfalx0113s0018, Sphfalx0113s0053, Sphfalx0113s0059, Sphfalx0113s0067, Sphfalx0113s0076, Sphfalx0114s0005, Sphfalx0114s0010, Sphfalx0114s0047, Sphfalx0114s0060, Sphfalx0115s0008, Sphfalx0115s0031, Sphfalx0115s0033, Sphfalx0115s0045, Sphfalx0115s0066, Sphfalx0116s0005, Sphfalx0116s0010, Sphfalx0116s0019, Sphfalx0116s0020, Sphfalx0116s0072, Sphfalx0116s0076, Sphfalx0116s0082, Sphfalx0117s0026, Sphfalx0117s0032, Sphfalx0117s0037, Sphfalx0117s0042,
Sphfalx0117s0043, Sphfalx0117s0047, Sphfalx0117s0062, Sphfalx0118s0013, Sphfalx0118s0036, Sphfalx0118s0040, Sphfalx0118s0042, Sphfalx0119s0006, Sphfalx0119s0020, Sphfalx0119s0032, Sphfalx0119s0052, Sphfalx0119s0060, Sphfalx0119s0066, Sphfalx0120s0002, Sphfalx0120s0007, Sphfalx0120s0008, Sphfalx0120s0010, Sphfalx0120s0012, Sphfalx0120s0017, Sphfalx0120s0021, Sphfalx0120s0035, Sphfalx0120s0038, Sphfalx0121s0004, Sphfalx0121s0005, Sphfalx0121s0032,
Sphfalx0121s0036, Sphfalx0121s0043, Sphfalx0122s0030, Sphfalx0122s0039, Sphfalx0123s0057, Sphfalx0124s0018, Sphfalx0124s0019, Sphfalx0125s0018, Sphfalx0125s0036, Sphfalx0125s0052, Sphfalx0125s0054, Sphfalx0126s0007, Sphfalx0126s0014, Sphfalx0126s0023, Sphfalx0126s0034, Sphfalx0126s0047, Sphfalx0126s0057, Sphfalx0126s0061, Sphfalx0126s0069, Sphfalx0127s0021, Sphfalx0127s0030, Sphfalx0127s0036, Sphfalx0127s0047, Sphfalx0127s0055, Sphfalx0128s0007,
Sphfalx0128s0008, Sphfalx0128s0034, Sphfalx0128s0041, Sphfalx0128s0042, Sphfalx0128s0068, Sphfalx0129s0029, Sphfalx0129s0035, Sphfalx0130s0047, Sphfalx0131s0012, Sphfalx0131s0028, Sphfalx0131s0035, Sphfalx0131s0054, Sphfalx0132s0027, Sphfalx0132s0036, Sphfalx0132s0037, Sphfalx0132s0038, Sphfalx0132s0040, Sphfalx0133s0007, Sphfalx0133s0020, Sphfalx0134s0012, Sphfalx0134s0013, Sphfalx0134s0014, Sphfalx0134s0053, Sphfalx0134s0060, Sphfalx0135s0046,
Sphfalx0136s0001, Sphfalx0136s0022, Sphfalx0136s0024, Sphfalx0136s0056, Sphfalx0136s0059, Sphfalx0137s0018, Sphfalx0138s0003, Sphfalx0138s0027, Sphfalx0138s0040, Sphfalx0138s0041, Sphfalx0138s0048, Sphfalx0139s0036, Sphfalx0139s0041, Sphfalx0139s0059, Sphfalx0140s0027, Sphfalx0140s0028, Sphfalx0140s0033, Sphfalx0140s0035, Sphfalx0140s0056, Sphfalx0141s0007, Sphfalx0141s0027, Sphfalx0141s0028, Sphfalx0141s0044, Sphfalx0142s0017, Sphfalx0142s0038,
Sphfalx0143s0001, Sphfalx0143s0002, Sphfalx0143s0019, Sphfalx0143s0045, Sphfalx0144s0010, Sphfalx0144s0023, Sphfalx0144s0037, Sphfalx0144s0043, Sphfalx0144s0053, Sphfalx0144s0058, Sphfalx0146s0033, Sphfalx0146s0034, Sphfalx0146s0054, Sphfalx0146s0058, Sphfalx0146s0059, Sphfalx0148s0004, Sphfalx0148s0021, Sphfalx0149s0036, Sphfalx0149s0060, Sphfalx0150s0022, Sphfalx0150s0028, Sphfalx0151s0011, Sphfalx0151s0031, Sphfalx0151s0035, Sphfalx0152s0016,
Sphfalx0152s0028, Sphfalx0152s0032, Sphfalx0152s0043, Sphfalx0152s0047, Sphfalx0153s0032, Sphfalx0154s0011, Sphfalx0154s0019, Sphfalx0154s0025, Sphfalx0154s0029, Sphfalx0154s0034, Sphfalx0154s0042, Sphfalx0154s0043, Sphfalx0155s0021, Sphfalx0156s0029, Sphfalx0156s0050, Sphfalx0156s0054, Sphfalx0157s0001, Sphfalx0157s0017, Sphfalx0157s0020, Sphfalx0157s0024, Sphfalx0157s0027, Sphfalx0158s0001, Sphfalx0158s0002, Sphfalx0158s0016, Sphfalx0158s0018,
Sphfalx0158s0023, Sphfalx0158s0042, Sphfalx0158s0049, Sphfalx0159s0024, Sphfalx0159s0026, Sphfalx0159s0030, Sphfalx0160s0023, Sphfalx0160s0027, Sphfalx0161s0004, Sphfalx0162s0002, Sphfalx0162s0046, Sphfalx0163s0014, Sphfalx0163s0036, Sphfalx0163s0037, Sphfalx0163s0040, Sphfalx0164s0022, Sphfalx0164s0038, Sphfalx0165s0003, Sphfalx0165s0010, Sphfalx0166s0001, Sphfalx0166s0025, Sphfalx0166s0030, Sphfalx0166s0032, Sphfalx0167s0043, Sphfalx0167s0045,
Sphfalx0168s0037, Sphfalx0169s0003, Sphfalx0169s0027, Sphfalx0169s0031, Sphfalx0169s0037, Sphfalx0170s0004, Sphfalx0170s0005, Sphfalx0170s0009, Sphfalx0170s0035, Sphfalx0171s0016, Sphfalx0171s0017, Sphfalx0171s0022, Sphfalx0171s0026, Sphfalx0171s0034, Sphfalx0173s0006, Sphfalx0173s0052, Sphfalx0175s0024, Sphfalx0175s0025, Sphfalx0175s0027, Sphfalx0175s0034, Sphfalx0176s0010, Sphfalx0176s0017, Sphfalx0176s0018, Sphfalx0176s0043, Sphfalx0177s0031,
Sphfalx0178s0015, Sphfalx0178s0024, Sphfalx0179s0003, Sphfalx0179s0015, Sphfalx0179s0027, Sphfalx0180s0018, Sphfalx0180s0023, Sphfalx0181s0008, Sphfalx0181s0010, Sphfalx0181s0030, Sphfalx0181s0031, Sphfalx0181s0053, Sphfalx0182s0005, Sphfalx0183s0017, Sphfalx0183s0025, Sphfalx0183s0038, Sphfalx0184s0019, Sphfalx0185s0030, Sphfalx0185s0035, Sphfalx0186s0017, Sphfalx0186s0020, Sphfalx0187s0014, Sphfalx0187s0023, Sphfalx0187s0024, Sphfalx0187s0025,
Sphfalx0187s0036, Sphfalx0188s0004, Sphfalx0190s0015, Sphfalx0192s0020, Sphfalx0192s0037, Sphfalx0192s0038, Sphfalx0193s0013, Sphfalx0193s0031, Sphfalx0194s0005, Sphfalx0195s0037, Sphfalx0196s0006, Sphfalx0196s0007, Sphfalx0196s0022, Sphfalx0196s0030, Sphfalx0197s0034, Sphfalx0197s0040, Sphfalx0198s0025, Sphfalx0198s0027, Sphfalx0199s0022, Sphfalx0200s0010, Sphfalx0200s0014, Sphfalx0201s0003, Sphfalx0201s0016, Sphfalx0201s0021, Sphfalx0201s0025,
Sphfalx0202s0020, Sphfalx0202s0024, Sphfalx0202s0025, Sphfalx0203s0002, Sphfalx0203s0030, Sphfalx0204s0024, Sphfalx0204s0025, Sphfalx0205s0006, Sphfalx0205s0010, Sphfalx0205s0029, Sphfalx0206s0006, Sphfalx0207s0012, Sphfalx0207s0017, Sphfalx0207s0018, Sphfalx0208s0009, Sphfalx0208s0011, Sphfalx0208s0021, Sphfalx0208s0027, Sphfalx0208s0030, Sphfalx0208s0034, Sphfalx0209s0007, Sphfalx0209s0014, Sphfalx0211s0010, Sphfalx0211s0013, Sphfalx0212s0013,
Sphfalx0213s0005, Sphfalx0213s0031, Sphfalx0214s0016, Sphfalx0215s0001, Sphfalx0215s0009, Sphfalx0215s0015, Sphfalx0215s0021, Sphfalx0215s0028, Sphfalx0215s0035, Sphfalx0216s0001, Sphfalx0216s0002, Sphfalx0216s0006, Sphfalx0216s0016, Sphfalx0216s0019, Sphfalx0217s0006, Sphfalx0217s0030, Sphfalx0217s0033, Sphfalx0218s0003, Sphfalx0218s0010, Sphfalx0218s0017, Sphfalx0218s0024, Sphfalx0219s0005, Sphfalx0220s0002, Sphfalx0220s0010, Sphfalx0220s0011,
Sphfalx0220s0014, Sphfalx0220s0025, Sphfalx0222s0004, Sphfalx0222s0025, Sphfalx0222s0026, Sphfalx0224s0025, Sphfalx0224s0030, Sphfalx0225s0014, Sphfalx0225s0031, Sphfalx0226s0005, Sphfalx0226s0012, Sphfalx0227s0015, Sphfalx0227s0023, Sphfalx0228s0020, Sphfalx0229s0024, Sphfalx0230s0003, Sphfalx0230s0010, Sphfalx0231s0020, Sphfalx0231s0036, Sphfalx0231s0037, Sphfalx0231s0038, Sphfalx0231s0040, Sphfalx0232s0021, Sphfalx0232s0029, Sphfalx0234s0024,
Sphfalx0234s0026, Sphfalx0235s0015, Sphfalx0236s0013, Sphfalx0237s0024, Sphfalx0238s0010, Sphfalx0238s0039, Sphfalx0239s0010, Sphfalx0240s0005, Sphfalx0241s0004, Sphfalx0242s0001, Sphfalx0242s0004, Sphfalx0242s0014, Sphfalx0242s0017, Sphfalx0244s0029, Sphfalx0245s0010, Sphfalx0247s0007, Sphfalx0247s0011, Sphfalx0247s0015, Sphfalx0248s0009, Sphfalx0248s0010, Sphfalx0248s0012, Sphfalx0248s0028, Sphfalx0249s0002, Sphfalx0249s0010, Sphfalx0249s0016,
Sphfalx0250s0011, Sphfalx0250s0012, Sphfalx0251s0018, Sphfalx0252s0008, Sphfalx0252s0009, Sphfalx0252s0014, Sphfalx0253s0001, Sphfalx0253s0002, Sphfalx0253s0019, Sphfalx0254s0017, Sphfalx0254s0018, Sphfalx0254s0019, Sphfalx0254s0020, Sphfalx0255s0020, Sphfalx0257s0009, Sphfalx0257s0016, Sphfalx0258s0006, Sphfalx0259s0001, Sphfalx0259s0010, Sphfalx0259s0031, Sphfalx0263s0002, Sphfalx0267s0013, Sphfalx0269s0003, Sphfalx0271s0019, Sphfalx0271s0020,
Sphfalx0271s0029, Sphfalx0272s0005, Sphfalx0273s0018, Sphfalx0273s0019, Sphfalx0275s0007, Sphfalx0275s0008, Sphfalx0277s0009, Sphfalx0278s0005, Sphfalx0279s0013, Sphfalx0279s0019, Sphfalx0279s0022, Sphfalx0283s0007, Sphfalx0283s0011, Sphfalx0284s0002, Sphfalx0284s0006, Sphfalx0284s0012, Sphfalx0285s0007, Sphfalx0285s0019, Sphfalx0286s0006, Sphfalx0286s0007, Sphfalx0286s0011, Sphfalx0286s0014, Sphfalx0287s0011, Sphfalx0288s0009, Sphfalx0289s0009,
Sphfalx0292s0017, Sphfalx0293s0013, Sphfalx0293s0024, Sphfalx0295s0010, Sphfalx0297s0012, Sphfalx0298s0010, Sphfalx0302s0003, Sphfalx0302s0013, Sphfalx0306s0002, Sphfalx0309s0007, Sphfalx0311s0017, Sphfalx0312s0011, Sphfalx0312s0013, Sphfalx0313s0001, Sphfalx0313s0008, Sphfalx0315s0004, Sphfalx0315s0013, Sphfalx0315s0014, Sphfalx0316s0009, Sphfalx0321s0015, Sphfalx0322s0014, Sphfalx0324s0004, Sphfalx0325s0009, Sphfalx0328s0009, Sphfalx0329s0007,
Sphfalx0330s0007, Sphfalx0337s0009, Sphfalx0338s0006, Sphfalx0341s0006, Sphfalx0341s0011, Sphfalx0347s0006, Sphfalx0351s0011, Sphfalx0354s0006, Sphfalx0356s0002, Sphfalx0362s0003, Sphfalx0362s0007, Sphfalx0364s0002, Sphfalx0365s0005, Sphfalx0367s0001, Sphfalx0369s0010, Sphfalx0370s0001, Sphfalx0370s0003, Sphfalx0371s0006, Sphfalx0376s0002, Sphfalx0379s0001, Sphfalx0381s0001, Sphfalx0388s0003, Sphfalx0389s0005, Sphfalx0391s0004, Sphfalx0393s0004,
Sphfalx0393s0005, Sphfalx0393s0009, Sphfalx0400s0004, Sphfalx0406s0002, Sphfalx0406s0006, Sphfalx0425s0001, Sphfalx0426s0004, Sphfalx0429s0007, Sphfalx0443s0003, Sphfalx0444s0004, Sphfalx0461s0001, Sphfalx0461s0003, Sphfalx0462s0001, Sphfalx0471s0002, Sphfalx0496s0002, Sphfalx0505s0001, Sphfalx0511s0002, Sphfalx0530s0002, Sphfalx0534s0002, Sphfalx0542s0002, Sphfalx0551s0001, Sphfalx0558s0002, Sphfalx0584s0001, Sphfalx0635s0002, Sphfalx0672s0001,
Sphfalx0675s0001, Sphfalx0689s0001, Sphfalx0795s0001, Sphfalx0795s0002
